Organism: Cladophialophora psammophila CBS 110553. Proteins placed by automatic annotation (unreviewed entries).

Sub-pathway: CDP-diacylglycerol from sn-glycerol 3-phosphate
Step 3 of 3: phosphatidate cytidylyltransferase (EC 2.7.7.41). Genes: A1O5_07585 (W9XGQ7)
  a 1,2-diacyl-sn-glycero-3-phosphate + CTP + H(+) = a CDP-1,2-diacyl-sn-glycerol + diphosphate [RHEA:16229]

Not placed at a step:
Other members. Genes: A1O5_09018 (W9WHQ3)

Pathway: CDP-diacylglycerol biosynthesis (phospholipid metabolism) in Cladophialophora psammophila CBS 110553.
